Organism: Brachypodium distachyon
Source: MapMan bin assignment (PLAZA 5.0)

Genes assigned to this bin (8):
Bradi3g54960, LOC100822439, LOC100823534, LOC100823680, LOC100831132, LOC100831271, LOC100832790, LOC100840321

MapMan bin: Cell wall organisation > lignin > monolignol biosynthesis > cinnamoyl-CoA reductase (CCR)
Identifier: 21.6.1.5
Parent bin: Cell wall organisation > lignin > monolignol biosynthesis
